MapMan bin: Multi-process regulation > G-protein-dependent signalling
Species: Durio zibethinus
Database: MapMan bin assignment (PLAZA 5.0)
Identifier: 27.9
Parent bin: Multi-process regulation
Child terms with annotated genes: Multi-process regulation > G-protein-dependent signalling > G-protein coupled receptor (GPCR) (1); Multi-process regulation > G-protein-dependent signalling > heterotrimeric G-protein complex (22); Multi-process regulation > G-protein-dependent signalling > G-protein signalling regulator (RGS1) (1)

Multi-process regulation > G-protein-dependent signalling > G-protein coupled receptor (GPCR) (1):
Duzib151G0955

Multi-process regulation > G-protein-dependent signalling > heterotrimeric G-protein complex (22):
Duzib052G0149, Duzib052G0922, Duzib052G0941, Duzib068G0149, Duzib084G0590, Duzib132G0933, Duzib132G1223, Duzib133G1543, Duzib138G1466, Duzib147G0267, Duzib150G0319, Duzib150G1133, Duzib168G1917, Duzib168G2099, Duzib187G1248, Duzib187G1358, Duzib187G1675, Duzib205G0008, Duzib205G0282, Duzib211G0265, Duzib212G0042, Duzib248G1446

Multi-process regulation > G-protein-dependent signalling > G-protein signalling regulator (RGS1) (1):
- Duzib248G1022
